One subsystem of EMBL GEMs Sphingomonas mucosissima DSM 17494, a genome-scale metabolic model of Sphingomonas mucosissima DSM 17494: 3 reactions and 1 gene.
The model file names no subsystems; reactions are grouped by the subsystem or pathway that their identifiers have in BiGG, VMH, KEGG or MetaCyc, so a group may be only a fragment of its pathway.

1. FMN reductase  NADPH dependent
   FMN + H+ + NADPH -> NADP+ + Flavin mononucleotide reduced  (cytosol)

2. NADH dehydrogenase  Menaquinone 7  no proton
   H+ + NADH + Menaquinone 7 -> NAD+ + Menaquinol 7  (cytosol)
   Genes: WP_088335233.1

3. Nitrate reductase
   2 H+ [cytosol] + Nitrate [cytosol] + Menaquinol 7 [cytosol] -> H2O [cytosol] + Nitrite [cytosol] + 2 H+ [extracellular space] + Menaquinone 7 [cytosol]

Subsystem: Membrane bioenergetics